MapMan bin: Cell cycle organisation > mitosis and meiosis > meiotic recombination > meiotic exit > meiotic exit regulator (MS5/TDM1)
Species: Oropetium thomaeum
Database: MapMan bin assignment (PLAZA 5.0)
Identifier: 13.3.5.6.1
Parent bin: Cell cycle organisation > mitosis and meiosis > meiotic recombination > meiotic exit

Genes assigned to this bin (2):
- Ot_Chr2_g06533
- Ot_Chr9_g23291
